Ribosome - Methylococcus mesophilus
KEGG pathway mmeo03010
Organism: Methylococcus mesophilus (Prokaryotes > Bacteria > other Gammaproteobacteria > Methylococcus)
Genes are placed on KEGG's reference pathway by orthology. The organism may not use every step.
Class: Genetic Information Processing > Translation

[Genes]
  OOT43_07115: 16S ribosomal RNA [K01977]
  OOT43_14775: 16S ribosomal RNA [K01977]
  rpsA (OOT43_01955): 30S ribosomal protein S1 [K02945]
  rpsB (OOT43_08490): 30S ribosomal protein S2 [K02967]
  rpsC (OOT43_16835): 30S ribosomal protein S3 [K02982]
  rpsD (OOT43_16925): 30S ribosomal protein S4 [K02986]
  rpsE (OOT43_16890): 30S ribosomal protein S5 [K02988]
  rpsF (OOT43_05800): 30S ribosomal protein S6 [K02990]
  rpsG (OOT43_16785): 30S ribosomal protein S7 [K02992]
  rpsH (OOT43_16875): 30S ribosomal protein S8 [K02994]
  rpsI (OOT43_06130): 30S ribosomal protein S9 [K02996]
  rpsJ (OOT43_16800): 30S ribosomal protein S10 [K02946]
  rpsK (OOT43_16920): 30S ribosomal protein S11 [K02948]
  rpsL (OOT43_16780): 30S ribosomal protein S12 [K02950]
  rpsM (OOT43_16915): 30S ribosomal protein S13 [K02952]
  rpsN (OOT43_16870): 30S ribosomal protein S14 [K02954]
  rpsO (OOT43_03305): 30S ribosomal protein S15 [K02956]
  rpsP (OOT43_10115): 30S ribosomal protein S16 [K02959]
  rpsQ (OOT43_16850): 30S ribosomal protein S17 [K02961]
  rpsR (OOT43_05795): 30S ribosomal protein S18 [K02963]
  rpsS (OOT43_16825): 30S ribosomal protein S19 [K02965]
  rpsT (OOT43_17425): 30S ribosomal protein S20 [K02968]
  rpsU (OOT43_13480): 30S ribosomal protein S21 [K02970]
  rplA (OOT43_18250): 50S ribosomal protein L1 [K02863]
  rplB (OOT43_16820): 50S ribosomal protein L2 [K02886]
  rplC (OOT43_16805): 50S ribosomal protein L3 [K02906]
  rplD (OOT43_16810): 50S ribosomal protein L4 [K02926]
  rplE (OOT43_16865): 50S ribosomal protein L5 [K02931]
  rplF (OOT43_16880): 50S ribosomal protein L6 [K02933]
  rplI (OOT43_05785): 50S ribosomal protein L9 [K02939]
  rplJ (OOT43_18255): 50S ribosomal protein L10 [K02864]
  rplK (OOT43_18245): 50S ribosomal protein L11 [K02867]
  rplL (OOT43_18260): 50S ribosomal protein L7/L12 [K02935]
  rplM (OOT43_06135): 50S ribosomal protein L13 [K02871]
  rplN (OOT43_16855): 50S ribosomal protein L14 [K02874]
  rplO (OOT43_16900): 50S ribosomal protein L15 [K02876]
  rplP (OOT43_16840): 50S ribosomal protein L16 [K02878]
  rplQ (OOT43_16935): 50S ribosomal protein L17 [K02879]
  rplR (OOT43_16885): 50S ribosomal protein L18 [K02881]
  rplS (OOT43_10100): 50S ribosomal protein L19 [K02884]
  rplT (OOT43_07430): 50S ribosomal protein L20 [K02887]
  rplU (OOT43_17445): 50S ribosomal protein L21 [K02888]
  rplV (OOT43_16830): 50S ribosomal protein L22 [K02890]
  rplW (OOT43_16815): 50S ribosomal protein L23 [K02892]
  rplX (OOT43_16860): 50S ribosomal protein L24 [K02895]
  OOT43_18200: 50S ribosomal protein L25/general stress protein Ctc [K02897]
  rpmA (OOT43_17440): 50S ribosomal protein L27 [K02899]
  rpmB (OOT43_16970): 50S ribosomal protein L28 [K02902]
  rpmC (OOT43_16845): 50S ribosomal protein L29 [K02904]
  rpmD (OOT43_16895): 50S ribosomal protein L30 [K02907]
  rpmE (OOT43_14430): 50S ribosomal protein L31 [K02909]
  rpmF (OOT43_05635): 50S ribosomal protein L32 [K02911]
  rpmG (OOT43_16965): 50S ribosomal protein L33 [K02913]
  rpmH (OOT43_13155): 50S ribosomal protein L34 [K02914]
  rpmI (OOT43_07435): 50S ribosomal protein L35 [K02916]
  rpmJ (OOT43_16910): 50S ribosomal protein L36 [K02919]
